One subsystem of EMBL GEMs Clostridium thermobutyricum DSM 4928, a genome-scale metabolic model of Clostridium thermobutyricum DSM 4928: 21 reactions and 22 genes.
The model file names no subsystems; reactions are grouped by the subsystem or pathway that their identifiers have in BiGG, VMH, KEGG or MetaCyc, so a group may be only a fragment of its pathway.

- L-Aspartate + GTP + IMP -> N6-(1,2-Dicarboxyethyl)-AMP + GDP + 2 H+ + Phosphate in the cytosol. Adenylosuccinate synthase (EC 6.3.4.4), encoded by WP_080024290.1.
- N6-(1,2-Dicarboxyethyl)-AMP <-> AMP + Fumarate in the cytosol. Adenylsuccinate lyase (EC 4.3.2.2), encoded by WP_080022584.1.
- (S)-2-[5-Amino-1-(5-phospho-D-ribosyl)imidazole-4-carboxamido]succinate <-> 5-Amino-1-(5-Phospho-D-ribosyl)imidazole-4-carboxamide + Fumarate in the cytosol. Adenylosuccinate lyase (EC 4.3.2.2), encoded by WP_080022584.1.
- 10-Formyltetrahydrofolate + 5-Amino-1-(5-Phospho-D-ribosyl)imidazole-4-carboxamide <-> 5-Formamido-1-(5-phospho-D-ribosyl)imidazole-4-carboxamide + 5,6,7,8-Tetrahydrofolate in the cytosol. Phosphoribosylaminoimidazolecarboxamide formyltransferase (EC 2.1.2.3), encoded by WP_080022887.1.
- H2O + IMP <-> 5-Formamido-1-(5-phospho-D-ribosyl)imidazole-4-carboxamide in the cytosol. IMP cyclohydrolase (EC 3.5.4.10), encoded by WP_080022887.1.
- 10-Formyltetrahydrofolate + N1-(5-Phospho-D-ribosyl)glycinamide <-> N2-Formyl-N1-(5-phospho-D-ribosyl)glycinamide + H+ + 5,6,7,8-Tetrahydrofolate in the cytosol. Phosphoribosylglycinamide formyltransferase (EC 2.1.2.2), encoded by WP_080022888.1.
- ATP + N2-Formyl-N1-(5-phospho-D-ribosyl)glycinamide + L-Glutamine + H2O -> ADP + 2-(Formamido)-N1-(5-phospho-D-ribosyl)acetamidine + L-Glutamate + H+ + Phosphate in the cytosol. Phosphoribosylformylglycinamidine synthase (EC 6.3.5.3), encoded by WP_080022893.1.
- ATP + 2-(Formamido)-N1-(5-phospho-D-ribosyl)acetamidine -> ADP + 5-amino-1-(5-phospho-D-ribosyl)imidazole + 2 H+ + Phosphate in the cytosol. Phosphoribosylaminoimidazole synthase (EC 6.3.3.1), encoded by WP_080022889.1.
- L-Aspartate + Carbamoyl phosphate -> N-Carbamoyl-L-aspartate + H+ + Phosphate in the cytosol. Aspartate carbamoyltransferase (EC 2.1.3.2), encoded by WP_080021708.1 and WP_080021709.1.
- (S)-Dihydroorotate + H2O <-> N-Carbamoyl-L-aspartate + H+ in the cytosol. Dihydroorotase (EC 3.5.2.3), encoded by WP_080021710.1.
- ATP + L-Glutamine + H2O + UTP -> ADP + CTP + L-Glutamate + 2 H+ + Phosphate in the cytosol. CTP synthase (glutamine) (EC 6.3.4.2), encoded by WP_002598686.1.
- (S)-Dihydroorotate + Menaquinone 8 -> Menaquinol 8 + Orotate in the cytosol. Dihydroorotic acid (menaquinone-8), encoded by WP_080021711.1 and WP_080021712.1.
- Orotidine 5'-phosphate + Diphosphate <-> Orotate + 5-Phospho-alpha-D-ribose 1-diphosphate in the cytosol. Orotate phosphoribosyltransferase (EC 2.4.2.10), encoded by WP_080021713.1.
- L-Glutamine + H2O + 5-Phospho-alpha-D-ribose 1-diphosphate -> L-Glutamate + Diphosphate + 5-Phospho-beta-D-ribosylamine in the cytosol. Glutamine phosphoribosyldiphosphate amidotransferase (EC 2.4.2.14), encoded by WP_080022890.1.
- ATP + Glycine + 5-Phospho-beta-D-ribosylamine <-> ADP + N1-(5-Phospho-D-ribosyl)glycinamide + H+ + Phosphate in the cytosol. Phosphoribosylglycinamide synthase (EC 6.3.4.13), encoded by WP_080022886.1.
- (S)-Dihydroorotate + O2 -> Hydrogen peroxide + Orotate in the cytosol. Dihydoorotic acid dehydrogenase  irreversible (EC 1.3.99.11), encoded by WP_002598963.1 and WP_080023720.1.
- H2O + IMP + NAD+ -> H+ + NADH + Xanthosine 5'-phosphate in the cytosol. IMP dehydrogenase (EC 1.1.1.205), encoded by WP_080021571.1.
- ATP + L-Glutamine + H2O + Xanthosine 5'-phosphate -> AMP + L-Glutamate + GMP + 2 H+ + Diphosphate in the cytosol. GMP synthase (EC 6.3.5.2), encoded by WP_080021572.1.
- DATP + GMP <-> DADP + GDP in the cytosol. Guanylate kinase  GMPdATP (EC 2.7.4.8), encoded by WP_002597468.1.
- H+ + Orotidine 5'-phosphate -> CO2 + UMP in the cytosol. Orotidine-5'-phosphate decarboxylase (EC 4.1.1.23), encoded by WP_080021754.1.
- 5-amino-1-(5-phospho-D-ribosyl)imidazole-4-carboxylate + L-Aspartate + ATP -> (S)-2-[5-Amino-1-(5-phospho-D-ribosyl)imidazole-4-carboxamido]succinate + ADP + H+ + Phosphate in the cytosol. Phosphoribosylaminoimidazolesuccinocarboxamide synthase (EC 6.3.2.6), encoded by WP_080022891.1.

Genes: WP_080022584.1, WP_080024290.1, WP_080022887.1, WP_080021708.1, WP_080021709.1, WP_002598686.1, WP_080021711.1, WP_080021712.1, WP_002598963.1, WP_080023720.1, WP_080021710.1, WP_080022888.1, WP_002597468.1, WP_080022890.1, WP_080021572.1, WP_080021571.1, WP_080021754.1, WP_080021713.1, WP_080022886.1, WP_080022889.1, WP_080022891.1, WP_080022893.1

Subsystem: Purine and Pyrimidine Biosynthesis